Organism: Salipiger aestuarii. Proteins placed by automatic annotation (unreviewed entries).

Member: dTDP-4-dehydrorhamnose 3,5-epimerase (EC 5.1.3.13). Genes: ATI53_100145 (A0A327YS86)
  dTDP-4-dehydro-6-deoxy-alpha-D-glucose = dTDP-4-dehydro-beta-L-rhamnose [RHEA:16969]
Member: dTDP-4-dehydrorhamnose reductase (EC 1.1.1.133). Genes: ATI53_100147 (A0A327YSL2)
  dTDP-beta-L-rhamnose + NADP(+) = dTDP-4-dehydro-beta-L-rhamnose + NADPH + H(+) [RHEA:21796]

Pathway: dTDP-L-rhamnose biosynthesis (carbohydrate biosynthesis) in Salipiger aestuarii.
